Organism: Bacillus nakamurai. Proteins placed by automatic annotation (unreviewed entries).

Sub-pathway: (R)-pantoate from 3-methyl-2-oxobutanoate
Step 1 of 2: 3-methyl-2-oxobutanoate hydroxymethyltransferase (EC 2.1.2.11). Genes: panB (AXI58_11685, A0A150F8V0)
  (6R)-5,10-methylene-5,6,7,8-tetrahydrofolate + 3-methyl-2-oxobutanoate + H2O = 2-dehydropantoate + (6S)-5,6,7,8-tetrahydrofolate [RHEA:11824]
Step 2 of 2: 2-dehydropantoate 2-reductase (EC 1.1.1.169). Genes: AXI58_17445 (A0A150F664), AXI58_08690 (A0A150FAF0)
  (R)-pantoate + NADP(+) = 2-dehydropantoate + NADPH + H(+) [RHEA:16233]

Sub-pathway: beta-alanine from L-aspartate
Step 1 of 1: aspartate 1-decarboxylase (EC 4.1.1.11). Genes: panD (AXI58_11695, A0A150F8V5)
  L-aspartate + H(+) = beta-alanine + CO2 [RHEA:19497]

Sub-pathway: (R)-pantothenate from (R)-pantoate and beta-alanine
Step 1 of 1: pantoate--beta-alanine ligase (AMP-forming) (EC 6.3.2.1). Genes: panC (AXI58_11690, A0A150F944)
  (R)-pantoate + beta-alanine + ATP = (R)-pantothenate + AMP + diphosphate + H(+) [RHEA:10912]

Pathway: (R)-pantothenate biosynthesis (cofactor biosynthesis) in Bacillus nakamurai.
